Gut microbiome atlas model msp_1008: D-Alanine metabolism
Organism: unclassified ML615J-28 Tenericutes (metagenomic species pangenome msp_1008)
3 reactions.
The model file names no subsystems; reactions are grouped by the subsystem or pathway that their identifiers have in BiGG, VMH, KEGG or MetaCyc, so a group may be only a fragment of its pathway.

- L-Alanine <-> D-Alanine in the cytosol. L-Alanine racemase (EC 5.1.1.1), no gene assigned.
- ATP + 2 D-Alanine -> ADP + Phosphate + H+ + Ala-Ala in the cytosol. D-AlanineD-Alanine ligase (ADP-forming) (EC 6.3.2.4), no gene assigned.
- ATP + D-Alanine + (Ribitol phosphate)n <-> PPi + AMP + O-D-Alanyl-poly(ribitol phosphate) in the cytosol. D-Alanine:poly(ribitol phosphate) ligase (AMP-forming) (EC 6.1.1.13), no gene assigned.